Coenzyme metabolism > tetrapyrrol biosynthesis > 5-aminolevulinic acid formation
Saccharum spontaneum, MapMan bin assignment (PLAZA 5.0)

Identifier: 7.12.1
Parent bin: Coenzyme metabolism > tetrapyrrol biosynthesis
Child terms with annotated genes: Coenzyme metabolism > tetrapyrrol biosynthesis > 5-aminolevulinic acid formation > glutamyl-tRNA synthetase (GluRS) (3); Coenzyme metabolism > tetrapyrrol biosynthesis > 5-aminolevulinic acid formation > glutamyl-tRNA reductase (5); Coenzyme metabolism > tetrapyrrol biosynthesis > 5-aminolevulinic acid formation > glutamyl-tRNA reductase regulation (10); Coenzyme metabolism > tetrapyrrol biosynthesis > 5-aminolevulinic acid formation > glutamate-1-semialdehyde-2,1-aminomutase (3)

Coenzyme metabolism > tetrapyrrol biosynthesis > 5-aminolevulinic acid formation > glutamyl-tRNA synthetase (GluRS) (3):
Sspon.04G0029570-1B, Sspon.04G0029570-1T, Sspon.04G0029570-2C

Coenzyme metabolism > tetrapyrrol biosynthesis > 5-aminolevulinic acid formation > glutamyl-tRNA reductase (5):
- Sspon.01G0020840-1A
- Sspon.01G0020840-2C
- Sspon.05G0022610-1B
- Sspon.01G0020840-3D
- Sspon.05G0022610-2D

Coenzyme metabolism > tetrapyrrol biosynthesis > 5-aminolevulinic acid formation > glutamyl-tRNA reductase regulation (10):
Sspon.02G0017440-1A, Sspon.02G0017440-2B, Sspon.04G0009520-1A, Sspon.04G0009520-2C, Sspon.04G0036300-1D, Sspon.04G0036300-1P, Sspon.06G0008350-1A, Sspon.06G0008350-1T, Sspon.06G0008350-2C, Sspon.06G0008350-3D

Coenzyme metabolism > tetrapyrrol biosynthesis > 5-aminolevulinic acid formation > glutamate-1-semialdehyde-2,1-aminomutase (3):
Sspon.07G0030550-1C, Sspon.07G0005200-2C, Sspon.07G0005200-1A
